Exchange and demand reactions in Oribacterium sp. NK2B42
Subsystem of Oribacterium_sp._NK2B42_[OrispNK2B42_FD]-draft (thh32/MiMiC2), a genome-scale metabolic model of Oribacterium sp. NK2B42. It holds 118 reactions.

Boundary reactions, extracellular space, leaves the system: TRHL; H2O; Glycochenodeoxycholate; Glycine; Chenodiol; Glycocholate; Cholate; Phosphate; L-Glutamate; Heme; Mn2+; Zn2+; L-Aspartate; Sulfate; L-Arginine; L-Glutamine; Ornithine; Glycerol-3-phosphate; D-Ribose; L-Leucine; Galactose; Putrescine; L-Histidine; Co2+; Xylose; L-Valine; L-Threonine; Maltose; L-Arabinose; Spermidine; L-Isoleucine; D-Methionine; fe3; H+; Uracil; Cytidine; Na+; Citrate; L-Alanine; L-Methionine; L-Proline; D-Glucose; L-Cysteine; Ca2+; Cd2+; CELB; CMP; Cu2+; Fe2+; D-Fructose; GLCN; L-Inositol; K+; LACT; Amylotriose; Molybdate; Puromycin; Salicin; Sucrose; UMP; L-Asparagine; Cl-; Decanoate; ddca; Myristic acid; tetradecenoate; Palmitate; hexadecenoate; ocdca; octadecenoate; Hexanoate; octanoate; Hg2+; L-Idonate; Mg; AMP; ATP; Pb; D-Arabinose; CoA; Maltodextrin; Deoxycholate; Folate; Siroheme; NH3; CO2; O2; 5-Methylthio-D-ribose; Acetate; Propionate; Urea; (R)-1,2-Propanediol; 1,2-Propanediol; Acetaldehyde; HCN; DMSO; Methyl sulfide; Ethanol; Formaldehyde; D-Glyceraldehyde; H2O2; H2S; H2; indol; Nitrous oxide; NO; Propanal; (CH3)3NO; Methane; CO; N2; ACTN; BDOH; hn; n-Butanol; Acetone; 1,3-Propanediol.
Boundary reactions, cytosol, leaves the system: p-Cresol.